PlantSEED subsystem: Polyunsaturated fatty acids biosynthesis

Organism: Solanum lycopersicum. PlantSEED functional roles with their genes and reactions; genes were assigned by protein similarity to curated Arabidopsis enzymes.

Long-chain-fatty-acid--CoA ligase (EC 6.2.1.3)
  genes: LOC101259176 (Solyc08g008310.2.1), LOC101246288 (Solyc01g095750.2.1), LOC101257097 (Solyc08g082280.2.1), LOC101244443 (Solyc11g018580.1.1), LOC101259379 (Solyc01g109180.2.1), LOC101262955 (Solyc01g079240.2.1), LOC101264646 (Solyc07g045290.2.1), Solyc12g009040.1.1, LOC101255334 (Solyc09g075770.1.1), Solyc09g075790.2.1, LOC101268145 (Solyc01g099100.2.1)
  ATP + CoA + octanoate <=> PPi + AMP + Octanoyl-CoA
  ATP + CoA + Decanoate <=> PPi + AMP + Decanoyl-CoA
  ATP + CoA + Linoleate <=> PPi + AMP + Linoleoyl-CoA
  ATP + CoA + Palmitate <=> PPi + AMP + Palmitoyl-CoA
  ATP + CoA + Myristic acid <=> PPi + AMP + Myristoyl-CoA
  ATP + CoA + ocdca <=> PPi + AMP + strcoa
  ATP + CoA + Oleate <=> PPi + AMP + cis-octadec-9-enoyl-coa
  ATP + CoA + Nervonic acid <=> PPi + AMP + Nervonoyl-CoA
  ATP + CoA + Docosanoate <=> PPi + AMP + Behenoyl-CoA
Omega-6 fatty acid desaturase (EC 1.14.19.-)
  genes: LOC101265653 (Solyc07g005510.2.1), LOC101259966 (Solyc01g006430.2.1), LOC138340542 (Solyc12g100230.1.1), Solyc12g044950.1.1, Solyc12g100250.1.1, LOC101256767 (Solyc04g040120.1.1), SlFAD2-7 (Solyc12g049030.1.1), LOC112941338 (Solyc04g040130.1.1), Solyc03g058430.1.1, Solyc12g100240.1.1, Solyc12g100260.1.1
  O2 + Donor-H2 + Oleoyl-groups <=> 2 H2O + Acceptor + Linoleoyl-groups
  1-(9Z-octadecenoyl)-2-(7Z,10Z-hexadecadienoyl)-3-O-beta-D-galactosyl-sn-glycerol <=> 2 H+ + 1-(9Z,12Z-octadecadienoyl)-2-(7Z,10Z-hexadecadienoyl)-3-O-beta-D-galactosyl-sn-glycerol
  1-(9Z,12Z,15Z-octadecatrienoyl)-2-(7Z-hexadecenoyl)-3-O-beta-D-galactosyl-sn-glycerol <=> 2 H+ + 1-(9Z,12Z,15Z-octadecatrienoyl)-2-(7Z,10Z-hexadecadienoyl)-3-O-beta-D-galactosyl-sn-glycerol
  1-(9Z-octadecenoyl)-2-(7Z,10Z,13Z-hexadecatrienoyl)-3-O-beta-D-galactosyl-sn-glycerol <=> 2 H+ + 1-(9Z,12Z-octadecadienoyl)-2-(7Z,10Z,13Z-hexadecatrienoyl)-3-O-beta-D-galactosyl-sn-glycerol
  1-18:1-2-16:0-digalactosyldiacylglycerol <=> 2 H+ + 1-18:2-2-16:0-digalactosyldiacylglycerol
  1-(9Z-octadecenoyl)-2-(7Z-hexadecenoyl)-3-O-beta-D-galactosyl-sn-glycerol, <=> 2 H+ + 1-(9Z,12Z-octadecadienoyl)-2-(7Z-hexadecenoyl)-3-O-beta-D-galactosyl-sn-glycerol
  1-(9Z-octadecenoyl)-2-(7Z-hexadecenoyl)-3-O-beta-D-galactosyl-sn-glycerol, <=> 2 H+ + 1-(9Z-octadecenoyl)-2-(7Z,10Z-hexadecadienoyl)-3-O-beta-D-galactosyl-sn-glycerol
  1-(9Z-octadecenoyl)-2-(3E-hexadecenoyl)-sn-glycero-3-phospho-(1'-sn-glycerol) <=> 2 H+ + 1-(9Z,12Z-octadecadienoyl)-2-(3E-hexadecenoyl)-sn-glycero-3-phospho-(1'-sn-glycerol)
  1-(9Z,12Z-octadecadienoyl)-2-(7Z-hexadecenoyl)-3-O-beta-D-galactosyl-sn-glycerol <=> 2 H+ + 1-(9Z,12Z-octadecadienoyl)-2-(7Z,10Z-hexadecadienoyl)-3-O-beta-D-galactosyl-sn-glycerol
  1-(9Z-octadecenoyl)-2-hexadecanoyl-3-O-beta-D-galactosyl-sn-glycerol <=> 2 H+ + 1-(9Z,12Z-octadecadienoyl)-2-hexadecanoyl-3-O-beta-D-galactosyl-sn-glycerol
  1-18:1-2-16:0-phosphatidylglycerol <=> 2 H+ + 1-(9Z,12Z-octadecadienoyl)-2-hexadecanoyl-sn-glycero-3-phospho-(1'-sn-glycerol)

Class: Fatty acids

MetaCyc pathways covered: linoleate biosynthesis I (plants)